Organism: Zea mays
Source: PlantRegMap
Method: promoter scan with the factor's binding motif, no further support

Genes with the motif in their promoter (234):
AC191401.3_FG009, AC194609.2_FG003, AC194970.5_FG009, AC203408.4_FG003, AC203834.4_FG004, AC208564.3_FG004, AC210158.3_FG003, AC210158.3_FG004, AC211478.3_FG004, AC226235.2_FG002, AC234190.1_FG002, GRMZM2G000749, GRMZM2G001173, GRMZM2G002542, GRMZM2G002756, GRMZM2G003059, GRMZM2G003656, GRMZM2G005482, GRMZM2G006585, GRMZM2G009189, GRMZM2G009421, GRMZM2G011031, GRMZM2G015328, GRMZM2G015502, GRMZM2G015881,
GRMZM2G016330, GRMZM2G017388, GRMZM2G018037, GRMZM2G018923, GRMZM2G018941, GRMZM2G018950, GRMZM2G020151, GRMZM2G022793, GRMZM2G023068, GRMZM2G025105, GRMZM2G025451, GRMZM2G026085, GRMZM2G026355, GRMZM2G027107, GRMZM2G027991, GRMZM2G029496, GRMZM2G030403, GRMZM2G032554, GRMZM2G035285, GRMZM2G038279, GRMZM2G039948, GRMZM2G044908, GRMZM2G047727, GRMZM2G052844, GRMZM2G053639,
GRMZM2G053642, GRMZM2G054201, GRMZM2G055936, GRMZM2G057374, GRMZM2G057437, GRMZM2G058560, GRMZM2G059151, GRMZM2G062031, GRMZM2G062123, GRMZM2G063498, GRMZM2G063676, GRMZM2G065344, GRMZM2G067028, GRMZM2G067198, GRMZM2G067555, GRMZM2G068943, GRMZM2G068963, GRMZM2G070255, GRMZM2G071163, GRMZM2G072223, GRMZM2G075150, GRMZM2G076034, GRMZM2G077124, GRMZM2G077797, GRMZM2G078638,
GRMZM2G079050, GRMZM2G079754, GRMZM2G080349, GRMZM2G080858, GRMZM2G080898, GRMZM2G082112, GRMZM2G082801, GRMZM2G083156, GRMZM2G083418, GRMZM2G085568, GRMZM2G085948, GRMZM2G088896, GRMZM2G090217, GRMZM2G092112, GRMZM2G092474, GRMZM2G093391, GRMZM2G093766, GRMZM2G093880, GRMZM2G093950, GRMZM2G094090, GRMZM2G096264, GRMZM2G098460, GRMZM2G098747, GRMZM2G100431, GRMZM2G101004,
GRMZM2G101515, GRMZM2G105941, GRMZM2G107498, GRMZM2G107560, GRMZM2G109221, GRMZM2G110858, GRMZM2G111428, GRMZM2G112050, GRMZM2G112598, GRMZM2G112991, GRMZM2G113592, GRMZM2G114444, GRMZM2G115156, GRMZM2G115615, GRMZM2G115670, GRMZM2G117949, GRMZM2G118939, GRMZM2G121034, GRMZM2G124411, GRMZM2G125688, GRMZM2G126552, GRMZM2G127581, GRMZM2G129092, GRMZM2G129428, GRMZM2G130558,
GRMZM2G131026, GRMZM2G131249, GRMZM2G131907, GRMZM2G134230, GRMZM2G134731, GRMZM2G135481, GRMZM2G137233, GRMZM2G139018, GRMZM2G139963, GRMZM2G140799, GRMZM2G141121, GRMZM2G144008, GRMZM2G144618, GRMZM2G144873, GRMZM2G145974, GRMZM2G146118, GRMZM2G148115, GRMZM2G150363, GRMZM2G150541, GRMZM2G150838, GRMZM2G151009, GRMZM2G153672, GRMZM2G154078, GRMZM2G154276, GRMZM2G155397,
GRMZM2G156110, GRMZM2G156392, GRMZM2G156415, GRMZM2G158758, GRMZM2G158835, GRMZM2G159344, GRMZM2G161680, GRMZM2G162119, GRMZM2G163535, GRMZM2G164283, GRMZM2G165209, GRMZM2G165231, GRMZM2G167019, GRMZM2G167767, GRMZM2G169943, GRMZM2G171311, GRMZM2G172342, GRMZM2G175531, GRMZM2G176197, GRMZM2G300862, GRMZM2G306741, GRMZM2G312839, GRMZM2G320399, GRMZM2G322451, GRMZM2G322723,
GRMZM2G324297, GRMZM2G325679, GRMZM2G327032, GRMZM2G343360, GRMZM2G348512, GRMZM2G348729, GRMZM2G351620, GRMZM2G359237, GRMZM2G370175, GRMZM2G377373, GRMZM2G382914, GRMZM2G385999, GRMZM2G389089, GRMZM2G390160, GRMZM2G392798, GRMZM2G401515, GRMZM2G403076, GRMZM2G404769, GRMZM2G419452, GRMZM2G420988, GRMZM2G426591, GRMZM2G426964, GRMZM2G428201, GRMZM2G431083, GRMZM2G433528,
GRMZM2G435338, GRMZM2G438524, GRMZM2G440918, GRMZM2G452935, GRMZM2G453684, GRMZM2G454306, GRMZM2G456473, GRMZM2G458494, GRMZM2G464272, GRMZM2G473925, GRMZM2G475620, GRMZM2G486757, GRMZM2G518963, GRMZM2G526842, GRMZM2G529768, GRMZM2G573732, GRMZM2G583686, GRMZM2G701566, GRMZM2G702578, GRMZM2G703701, GRMZM2G703870, GRMZM5G818186, GRMZM5G822100, GRMZM5G833054, GRMZM5G856084,
GRMZM5G859493, GRMZM5G866717, GRMZM5G875516, GRMZM5G888250, GRMZM5G891558, lox10, MIR171k, MIR2275d, MMT1

Regulon: GRMZM2G095239 targets
Family: MYB_related
